EMBL GEMs Muricauda ruestringensis DSM 13258: Glycine, serine, alanine, and threonine metabolism
Organism: Muricauda ruestringensis DSM 13258
3 reactions and 2 genes.
The model file names no subsystems; reactions are grouped by the subsystem or pathway that their identifiers have in BiGG, VMH, KEGG or MetaCyc, so a group may be only a fragment of its pathway.

1. Glycine C acetyltransferase  irreversible (GLYATi), EC 2.3.1.37
   L-2-Amino-3-oxobutanoate + Coenzyme A => Acetyl-CoA + Glycine  (cytosol)
   Genes: WP_014032539.1

2. L-allo-Threonine Aldolase (THRA2i), EC 4.1.2.5
   L-Allo-threonine => Acetaldehyde + Glycine  (cytosol)
   Genes: WP_014034716.1

3. Threonine aldolase (THRAi), EC 4.1.2.5
   L-Threonine => Acetaldehyde + Glycine  (cytosol)
   Genes: WP_014034716.1